Carnitine biosynthesis in Caloenas nicobarica

Class: Amine and polyamine biosynthesis. Proteins placed by automatic annotation (unreviewed entries).

Member: trimethyllysine dioxygenase (EC 1.14.11.8). Genes: Tmlhe (CALNIC_R13443, A0A7K6SZD8)
  N(6),N(6),N(6)-trimethyl-L-lysine + 2-oxoglutarate + O2 = (3S)-3-hydroxy-N(6),N(6),N(6)-trimethyl-L-lysine + succinate + CO2 [RHEA:14181]
Member: gamma-butyrobetaine dioxygenase (EC 1.14.11.1). Genes: Bbox1 (CALNIC_R01683, A0A7K6SLC2)
  4-(trimethylamino)butanoate + 2-oxoglutarate + O2 = carnitine + succinate + CO2 [RHEA:24028]
